Chemical carcinogenesis - DNA adducts - Sorex fumeus (smoky shrew)
KEGG pathway sfum05204
Organism: Sorex fumeus (smoky shrew) (Eukaryotes > Animals > Mammals > Eulipotyphla)
The steps and any description are KEGG's general ones. This genome's genes are matched to them by orthology.
Class: Human Diseases > Cancer: overview

Genes
- 130028699: carbonyl reductase [NADPH] 1 isoform X1 [K00079; EC 1.1.1.184, 1.1.1.189, 1.1.1.197]
- 130028786: carbonyl reductase [NADPH] 1-like [K00079; EC 1.1.1.184, 1.1.1.189, 1.1.1.197]
- 130020615: UDP-glucuronosyltransferase 2B31-like [K00699; EC 2.4.1.17]
- 130020616: UDP-glucuronosyltransferase 2B31-like isoform X1 [K00699; EC 2.4.1.17]
- UGT2A2 (130020724): (RefSeq) UDP-glucuronosyltransferase 2A2 isoform X1 [K00699; EC 2.4.1.17]
- 130020771: UDP-glucuronosyltransferase 2B31-like [K00699; EC 2.4.1.17]
- 130020772: UDP-glucuronosyltransferase 2B31-like [K00699; EC 2.4.1.17]
- 130030107: UDP-glucuronosyltransferase 1A10-like [K00699; EC 2.4.1.17]
- 130030114: LOW QUALITY PROTEIN: UDP-glucuronosyltransferase 1A8-like [K00699; EC 2.4.1.17]
- 130030285: UDP-glucuronosyltransferase 1A9-like [K00699; EC 2.4.1.17]
- 130030449: UDP-glucuronosyltransferase 1A9-like [K00699; EC 2.4.1.17]
- 130030805: UDP-glucuronosyltransferase 1A1-like isoform X1 [K00699; EC 2.4.1.17]
- 130030888: UDP-glucuronosyltransferase 1A8-like [K00699; EC 2.4.1.17]
- 130015786: glutathione S-transferase Mu 2-like [K00799; EC 2.5.1.18]
- GSTM4 (130015787): (RefSeq) glutathione S-transferase Mu 4 isoform X1 [K00799; EC 2.5.1.18]
- 130015789: glutathione S-transferase Mu 1-like [K00799; EC 2.5.1.18]
- 130015790: glutathione S-transferase Mu 1-like [K00799; EC 2.5.1.18]
- 130018211: glutathione S-transferase A4 [K00799; EC 2.5.1.18]
- 130018217: glutathione S-transferase A2-like [K00799; EC 2.5.1.18]
- 130018223: glutathione S-transferase-like [K00799; EC 2.5.1.18]
- 130018225: glutathione S-transferase A4-like isoform X1 [K00799; EC 2.5.1.18]
- MGST3 (130018809): (RefSeq) glutathione S-transferase 3, mitochondrial [K00799; EC 2.5.1.18]
- 130029606: glutathione S-transferase theta-3-like [K00799; EC 2.5.1.18]
- 130029607: glutathione S-transferase theta-1-like [K00799; EC 2.5.1.18]
- GSTO1 (130029635): (RefSeq) glutathione S-transferase omega-1 [K00799; EC 2.5.1.18]
- 130029764: glutathione S-transferase theta-2B-like [K00799; EC 2.5.1.18]
- 130029849: glutathione S-transferase omega-2-like isoform X1 [K00799; EC 2.5.1.18]
- 130029876: glutathione S-transferase theta-2B-like [K00799; EC 2.5.1.18]
- 130029877: glutathione S-transferase theta-1-like [K00799; EC 2.5.1.18]
- 130029889: glutathione S-transferase theta-4-like [K00799; EC 2.5.1.18]
- MGST2 (130042353): (RefSeq) microsomal glutathione S-transferase 2 [K00799; EC 2.5.1.18]
- MGST1 (130042417): (RefSeq) microsomal glutathione S-transferase 1 [K00799; EC 2.5.1.18]
- 130046162: glutathione S-transferase Mu 5 [K00799; EC 2.5.1.18]
- 130046023: sulfotransferase 1A1 [K01014; EC 2.8.2.1]
- 130046025: sulfotransferase 1A1-like [K01014; EC 2.8.2.1]
- EPHX1 (130045366): (RefSeq) epoxide hydrolase 1 [K01253; EC 3.3.2.9]
- HPGDS (130015891): (RefSeq) hematopoietic prostaglandin D synthase [K04097; EC 5.3.99.2, 2.5.1.18]
- 130036867: cytochrome P450 1A1 [K07408; EC 1.14.14.1]
- 130036863: cytochrome P450 1A2 [K07409; EC 1.14.14.1]
- 130020117: cytochrome P450 1B1 [K07410; EC 1.14.14.1]
- 130029575: cytochrome P450 2C5-like [K07413; EC 1.14.14.1]
- 130029594: LOW QUALITY PROTEIN: cytochrome P450 2C19-like [K07413; EC 1.14.14.1]
- 130029752: cytochrome P450 2C21-like [K07413; EC 1.14.14.1]
- 130029816: cytochrome P450 2C19-like [K07413; EC 1.14.14.1]
- 130029854: cytochrome P450 2C21-like [K07413; EC 1.14.14.1]
- 130029919: cytochrome P450 2C23-like [K07413; EC 1.14.14.1]
- 130038635: cytochrome P450 2C19-like [K07413; EC 1.14.14.1]
- 130015976: cytochrome P450 family 2 subfamily E1 [K07415; EC 1.14.14.-]
- 130036475: LOW QUALITY PROTEIN: cytochrome P450 3A19-like [K07424; EC 1.14.14.1]
- 130036620: cytochrome P450 3A12-like [K07424; EC 1.14.14.1]
- 130036625: cytochrome P450 3A12-like [K07424; EC 1.14.14.1]
- 130036628: cytochrome P450 3A12-like isoform X1 [K07424; EC 1.14.14.1]
- 130043324: sulfotransferase 2A1-like [K11822; EC 2.8.2.14]
- 130044153: sulfotransferase 2A1-like [K11822; EC 2.8.2.14]
- 130044155: sulfotransferase 2A1-like [K11822; EC 2.8.2.14]
- 130044212: sulfotransferase 2A1-like [K11822; EC 2.8.2.14]
- 130044237: sulfotransferase 2A1-like [K11822; EC 2.8.2.14]
- 130044266: sulfotransferase 2A1-like [K11822; EC 2.8.2.14]
- 130044349: sulfotransferase 2A1-like [K11822; EC 2.8.2.14]
- PTGS2 (130015880): (RefSeq) prostaglandin G\/H synthase 2 [K11987; EC 1.14.99.1]
- GSTK1 (130032322): (RefSeq) glutathione S-transferase kappa 1 [K13299; EC 2.5.1.18]
- HSD11B1 (130034023): (RefSeq) 11-beta-hydroxysteroid dehydrogenase 1 [K15680; EC 1.1.1.146]
- 130029818: cytochrome P450 2C9-like [K17719; EC 1.14.14.51, 1.14.14.52, 1.14.14.53, 1.14.14.-]
- 130039834: glutathione S-transferase P [K23790; EC 2.5.1.18]
- GSTP1 (130039836): (RefSeq) glutathione S-transferase P [K23790; EC 2.5.1.18]
